L-serine biosynthesis in Daedalea quercina L-15889

Class: Amino-acid biosynthesis. Proteins placed by automatic annotation (unreviewed entries).

Sub-pathway: L-serine from 3-phospho-D-glycerate
Step 2 of 3: phosphoserine transaminase (EC 2.6.1.52). Genes: DAEQUDRAFT_226702 (A0A165R140)
  O-phospho-L-serine + 2-oxoglutarate = 3-phosphooxypyruvate + L-glutamate [RHEA:14329]
